Organism: Gossypium hirsutum
Source: MapMan bin assignment (PLAZA 5.0)

Genes assigned to this bin (2):
- Gohir.A10G051500
- Gohir.D10G053200

MapMan bin: Protein biosynthesis > ribosome biogenesis > large ribosomal subunit (LSU) > LSU processome > pre-60S ribosomal subunit nuclear export > NOC export complexes > component NOC1/SWA2
Identifier: 17.1.2.2.2.1.1
Parent bin: Protein biosynthesis > ribosome biogenesis > large ribosomal subunit (LSU) > LSU processome > pre-60S ribosomal subunit nuclear export > NOC export complexes
